L-methionine biosynthesis via de novo pathway in Planococcus versutus

Class: Amino-acid biosynthesis. Proteins placed by automatic annotation (unreviewed entries).

Sub-pathway: L-homoserine from L-aspartate
Step 1 of 3: aspartate kinase (EC 2.7.2.4). Genes: I858_001125 (A0A1B1RXM9), I858_011950 (A0A1B1S3D8)
  L-aspartate + ATP = 4-phospho-L-aspartate + ADP [RHEA:23776]
Step 2 of 3: aspartate-semialdehyde dehydrogenase (EC 1.2.1.11). Genes: asd (I858_013455, A0A1B1S491)
  L-aspartate 4-semialdehyde + phosphate + NADP(+) = 4-phospho-L-aspartate + NADPH + H(+) [RHEA:24284]
Step 3 of 3: homoserine dehydrogenase (EC 1.1.1.3). Genes: I858_011955 (A0A1B1S3D3)
  L-homoserine + NADP(+) = L-aspartate 4-semialdehyde + NADPH + H(+) [RHEA:15761]

Sub-pathway: O-acetyl-L-homoserine from L-homoserine
Step 1 of 1: homoserine O-acetyltransferase (EC 2.3.1.31). Genes: metXA (I858_010190, A0A1B1S2D4)
  L-homoserine + acetyl-CoA = O-acetyl-L-homoserine + CoA [RHEA:13701]
